Lipoprotein biosynthesis (N-acyl transfer) in Oecophyllibacter saccharovorans

Class: Protein modification. Proteins placed by automatic annotation (unreviewed entries).

Member: apolipoprotein N-acyltransferase (EC 2.3.1.269). Genes: lnt (E3202_06265, A0A506ULB3)
  N-terminal S-1,2-diacyl-sn-glyceryl-L-cysteinyl-[lipoprotein] + a glycerophospholipid = N-acyl-S-1,2-diacyl-sn-glyceryl-L-cysteinyl-[lipoprotein] + a 2-acyl-sn-glycero-3-phospholipid + H(+) [RHEA:48228]
